CTP biosynthesis via salvage pathway in Grimontia sedimenti

Class: Pyrimidine metabolism. Proteins placed by automatic annotation (unreviewed entries).

Sub-pathway: CTP from cytidine
Step 1 of 3: uridine/cytidine kinase (EC 2.7.1.48). Genes: udk (G5S52_08760, A0A6M1R5Y1)
  uridine + ATP = UMP + ADP + H(+) [RHEA:16825]
  cytidine + ATP = CMP + ADP + H(+) [RHEA:24674]
